Nucleotide Metabolism in Alistipes inops 627
Subsystem of EMBL GEMs Alistipes inops 627, a genome-scale metabolic model of Alistipes inops 627. It holds 4 reactions and 4 genes.
The model file names no subsystems; reactions are grouped by the subsystem or pathway that their identifiers have in BiGG, VMH, KEGG or MetaCyc, so a group may be only a fragment of its pathway.

reaction | equation | compartment | EC | gene rule | PMID
ADK2: Adenylate kinase (Inorganic triphosphate) | AMP + Inorganic triphosphate <=> ADP + Diphosphate | cytosol | 2.7.4.3 | WP_022063562.1 | -
CMPDAi: CMP deaminase | CMP + H+ + H2O => Ammonium + UMP | cytosol | 3.5.4.12 | WP_035471241.1 | -
CTPS1: CTP synthase  NH3 | ATP + Ammonium + UTP => ADP + CTP + 2 H+ + Phosphate | cytosol | 6.3.4.2 | WP_035472550.1 | -
MCSNAH: 5-Methylcytosine aminohydrolase | H+ + H2O + 5-Methylcytosine <=> Ammonium + Thymine | cytosol | 3.5.4.1 | WP_022063447.1 | -